L-methionine biosynthesis via de novo pathway in Spheniscus mendiculus

Class: Amino-acid biosynthesis. Proteins placed by automatic annotation (unreviewed entries).

Sub-pathway: L-methionine from L-homocysteine (MetH route)
Step 1 of 1: methionine synthase (EC 2.1.1.13). Genes: MTR (FQV24_0007275, A0A8J4ISN8)
  (6S)-5-methyl-5,6,7,8-tetrahydrofolate + L-homocysteine = (6S)-5,6,7,8-tetrahydrofolate + L-methionine [RHEA:11172]

Not placed at a step:
Other members. Genes: Bhmt_1 (FQV24_0000793, A0A8J4INN8), Bhmt_0 (FQV24_0016221, A0A8J4MUT7)
